Organism: Thermococcus chitonophagus. Proteins placed by automatic annotation (unreviewed entries).

Sub-pathway: cyclic 2,3-diphosphoglycerate from 2-phospho-D-glycerate
Step 1 of 2: 2-phosphoglycerate kinase (EC 2.7.2.16). Genes: pgk2 (A3L04_00940, A0A160VQY8)
  (2R)-2-phosphoglycerate + ATP = (2R)-2,3-bisphosphoglycerate + ADP + H(+) [RHEA:42408]

Pathway: cyclic 2,3-diphosphoglycerate biosynthesis (thermoadapter biosynthesis) in Thermococcus chitonophagus.
